DNA replication in Cryobacterium psychrotolerans

Class: Genetic information processing. Proteins placed by automatic annotation (unreviewed entries).

Member: ribonucleoside-diphosphate reductase (EC 1.17.4.1). Genes: SAMN05216282_12028 (A0A1G9G802), SAMN05216282_12029 (A0A1G9G855)
  a 2'-deoxyribonucleoside 5'-diphosphate + [thioredoxin]-disulfide + H2O = a ribonucleoside 5'-diphosphate + [thioredoxin]-dithiol [RHEA:23252]
